Organism: Oryza alta
Source: MapMan bin assignment (PLAZA 5.0)

Genes assigned to this bin (4):
GWHGAZTO061210, GWHGAZTO021291, GWHGAZTO072884, GWHGAZTO008845

MapMan bin: Cell cycle organisation > mitosis and meiosis > sister chromatid separation > cohesin dissociation > centromeric cohesion protection factor (SGO)
Identifier: 13.3.4.4.2
Parent bin: Cell cycle organisation > mitosis and meiosis > sister chromatid separation > cohesin dissociation
